MapMan bin: Protein modification > phosphorylation > TKL protein kinase superfamily > receptor-like protein kinase (RLCK-VI)
Species: Marchantia polymorpha
Database: MapMan bin assignment (MapMan store resource 538)
Identifier: 18.4.1.36
Parent bin: Protein modification > phosphorylation > TKL protein kinase superfamily

Genes assigned to this bin (1):
- mapoly0005s0273
